# Degradation of flavonoids - Lysobacter arenosi
KEGG pathway lare00946
Organism: Lysobacter arenosi (Prokaryotes > Bacteria > other Gammaproteobacteria > Lysobacter)
Derived from the reference map by orthology, which does not show that the pathway is active here.
Only part of this genome's gene assignments is listed here.
Class: Metabolism > Biosynthesis of other secondary metabolites

Flavonoids are polyphenolic compounds with the C6-C3-C6 skeleton structure. Natural flavonoids, including their O-glycoside and C-glycoside forms, are synthesized as plant secondary metabolites and thus ubiquitously found in foods of plant origin. Because of the potential health benefits of dietary flavonoids, there has been much interest in characterizing the involvement of gut microbiome and identifying key metabolites and their interactions. For example, equol metabolized from soy products is known to have estrogenic activity.

Reactions:
  Daidzin => Daidzein. Daidzin + H2O <=> Daidzein + beta-D-Glucose (R13051, EC 3.2.1.21). Catalysed by beta-glucosidase: HIV01_011050, HIV01_011150, HIV01_014365; beta-glucosidase: HIV01_003735.
  Genistin => Genistein. Genistin + H2O <=> Genistein + beta-D-Glucose (R13052, EC 3.2.1.21). Catalysed by beta-glucosidase: HIV01_011050, HIV01_011150, HIV01_014365; beta-glucosidase: HIV01_003735.
  Isoquercitrin => Quercetin. Isoquercitrin + H2O <=> Quercetin + beta-D-Glucose (R13065, EC 3.2.1.21). Catalysed by beta-glucosidase: HIV01_011050, HIV01_011150, HIV01_014365; beta-glucosidase: HIV01_003735.
  Naringenin 7-O-beta-D-glucoside => Naringenin. Naringenin 7-O-beta-D-glucoside + H2O <=> Naringenin + beta-D-Glucose (R13081, EC 3.2.1.21). Catalysed by beta-glucosidase: HIV01_011050, HIV01_011150, HIV01_014365; beta-glucosidase: HIV01_003735.
